A KEGG organism pathway
Organism: Yoonia phaeophyticola (Prokaryotes > Bacteria > Alphaproteobacteria > Yoonia)
Genes are placed on KEGG's reference pathway by orthology. The organism may not use every step.

Reactions:
- 3-Cyano-L-alanine => gamma-Glutamyl-beta-cyanoalanine. 3-Cyano-L-alanine + L-Glutamate <=> gamma-Glutamyl-beta-cyanoalanine + H2O (R03970, EC 2.3.2.2). Catalysed by gamma-glutamyltranspeptidase / glutathione hydrolase: ggt (AABB29_11760).
- 3-Aminopropiononitrile => gamma-Glutamyl-beta-aminopropiononitrile. 3-Aminopropiononitrile + L-Glutamate <=> gamma-Glutamyl-beta-aminopropiononitrile + H2O (R03971, EC 2.3.2.2). Catalysed by gamma-glutamyltranspeptidase / glutathione hydrolase: ggt.
- Dhurrin => (S)-4-Hydroxymandelonitrile. Dhurrin + H2O <=> (S)-4-Hydroxymandelonitrile + beta-D-Glucose (R10035, EC 3.2.1.21). Catalysed by beta-glucosidase: AABB29_11660.
- Glycine <=> L-Serine. 5,10-Methylenetetrahydrofolate + Glycine + H2O <=> Tetrahydrofolate + L-Serine (R00945, EC 2.1.2.1). Catalysed by glycine hydroxymethyltransferase: glyA (AABB29_09800).
- Prunasin => Mandelonitrile. Prunasin + H2O <=> Mandelonitrile + D-Glucose (R02558, EC 3.2.1.21). Catalysed by beta-glucosidase: AABB29_11660.
- Amygdalin => Prunasin. Prunasin + D-Glucose <=> Amygdalin + H2O (R02985, EC 3.2.1.21). Catalysed by beta-glucosidase: AABB29_11660.
- Lotaustralin => (2R)-2-Hydroxy-2-methylbutanenitrile. Lotaustralin + H2O <=> (2R)-2-Hydroxy-2-methylbutanenitrile + beta-D-Glucose (R10039, EC 3.2.1.21). Catalysed by beta-glucosidase: AABB29_11660.
- Linamarin => Acetone cyanohydrin. Linamarin + H2O <=> Acetone cyanohydrin + beta-D-Glucose (R10040, EC 3.2.1.21). Catalysed by beta-glucosidase: AABB29_11660.

This pathway is Cyanoamino acid metabolism - Yoonia phaeophyticola.
KEGG pathway yphy00460
Class: Metabolism > Metabolism of other amino acids
